# Protein translocation > endoplasmic reticulum > co-translational insertion system > accessory component Sec63

Organism: Erigeron canadensis
Source: MapMan bin assignment (PLAZA 5.0)

Genes assigned to this bin (2):
- ECA232G0210
- ECA238G2360

Identifier: 23.3.1.5
Parent bin: Protein translocation > endoplasmic reticulum > co-translational insertion system
